Organism: Puccinia striiformis f. sp. tritici PST-78. Proteins placed by automatic annotation (unreviewed entries).

Sub-pathway: acetoacetyl-CoA from succinyl-CoA
Step 1 of 1: 3-oxoacid CoA-transferase (EC 2.8.3.5). Genes: PSTG_07074 (A0A0L0VJY0)
  a 3-oxo acid + succinyl-CoA = a 3-oxoacyl-CoA + succinate [RHEA:24564]

Pathway: succinyl-CoA degradation (ketone metabolism) in Puccinia striiformis f. sp. tritici PST-78.
